A KEGG organism pathway
Organism: Lipotes vexillifer (Yangtze River dolphin) (Eukaryotes > Animals > Mammals > Artiodactyla)
Derived from the reference map by orthology, which does not show that the pathway is active here.

## Reaction sequence 1
1. Ammonia => Carbamoyl phosphate. 2 ATP + Ammonia + CO2 + H2O <=> 2 ADP + Orthophosphate + Carbamoyl phosphate (R00149, EC 6.3.4.16). Catalysed by carbamoyl-phosphate synthase (ammonia): CPS1 (103079188).
2. Carbamoyl phosphate + L-Ornithine => L-Citrulline. Carbamoyl phosphate + L-Ornithine <=> Orthophosphate + L-Citrulline (R01398, EC 2.1.3.3). Catalysed by ornithine carbamoyltransferase: OTC (103080473).
3. L-Citrulline + L-Aspartate => N-(L-Arginino)succinate. ATP + L-Citrulline + L-Aspartate <=> AMP + Diphosphate + N-(L-Arginino)succinate (R01954, EC 6.3.4.5). Catalysed by argininosuccinate synthase: ASS1 (103073115).
4. N-(L-Arginino)succinate => L-Arginine + Fumarate. N-(L-Arginino)succinate <=> Fumarate + L-Arginine (R01086, EC 4.3.2.1). Catalysed by argininosuccinate lyase: ASL (103090292).
5. L-Arginine => L-Ornithine + Urea. L-Arginine + H2O <=> L-Ornithine + Urea (R00551, EC 3.5.3.1). Catalysed by arginase: ARG2 (103068495), ARG1 (103082677).

## Reaction sequence 2 (genes listed for only part of it)
1. Ammonia => L-Glutamine. ATP + L-Glutamate + Ammonia <=> ADP + Orthophosphate + L-Glutamine (R00253, EC 6.3.1.2). Catalysed by glutamine synthetase: GLUL (103069050).
2. L-Glutamine => Carbamoyl phosphate. 2 ATP + L-Glutamine + HCO3- + H2O <=> 2 ADP + Orthophosphate + L-Glutamate + Carbamoyl phosphate (R00575, EC 6.3.5.5). Catalysed by carbamoyl-phosphate synthase / aspartate carbamoyltransferase / dihydroorotase: CAD (103070440).
3. Carbamoyl phosphate => L-Citrulline. Reaction R01398 (OTC), as in step 2 of reaction sequence 1.
4. L-Citrulline => N-(L-Arginino)succinate. Reaction R01954 (ASS1), as in step 3 of reaction sequence 1.
5. N-(L-Arginino)succinate => L-Arginine. Reaction R01086 (ASL), as in step 4 of reaction sequence 1.
6. L-Arginine => CO2 + Ammonia. Reaction R13308. No gene is listed for this step.

## Further reactions
L-Glutamate => N-Acetyl-L-glutamate. Acetyl-CoA + L-Glutamate <=> CoA + N-Acetyl-L-glutamate (R00259, EC 2.3.1.1). Catalysed by N-acetylglutamate synthase: NAGS (103069463).
N-Acetylornithine => L-Ornithine. N-Acetylornithine + H2O <=> Acetate + L-Ornithine (R00669, EC 3.5.1.14). Catalysed by aminoacylase: ACY1 (103082569).
L-Glutamate <=> Ammonia. L-Glutamate + NAD+ + H2O <=> 2-Oxoglutarate + Ammonia + NADH + H+ (R00243, EC 1.4.1.3). Catalysed by glutamate dehydrogenase (NAD(P)+): GLUD1 (103069836).
L-Glutamate <=> Ammonia. L-Glutamate + NADP+ + H2O <=> 2-Oxoglutarate + Ammonia + NADPH + H+ (R00248, EC 1.4.1.3). Catalysed by glutamate dehydrogenase (NAD(P)+): GLUD1.
L-Arginine <=> L-Citrulline. 2 L-Arginine + 4 Oxygen + 3 NADPH + 3 H+ <=> 2 Nitric oxide + 2 L-Citrulline + 3 NADP+ + 4 H2O (R00557, EC 1.14.13.39). Catalysed by nitric-oxide synthase, brain: NOS1 (103090138); nitric-oxide synthase, inducible: NOS2 (103074308); nitric-oxide synthase, endothelial: NOS3 (103087259).
L-Glutamine => Ammonia. L-Glutamine + H2O <=> L-Glutamate + Ammonia (R00256, EC 3.5.1.2, 6.3.5.5). Catalysed by glutaminase: GLS (103069404), GLS2 (103079263); carbamoyl-phosphate synthase / aspartate carbamoyltransferase / dihydroorotase: CAD.
2-Oxoglutarate => L-Glutamate. L-Alanine + 2-Oxoglutarate <=> Pyruvate + L-Glutamate (R00258, EC 2.6.1.2). Catalysed by alanine transaminase: GPT (103077021), GPT2 (103082818).
2-Oxoglutarate => L-Glutamate. L-Aspartate + 2-Oxoglutarate <=> Oxaloacetate + L-Glutamate (R00355, EC 2.6.1.1). Catalysed by aspartate aminotransferase, cytoplasmic: GOT1L1 (103074183), GOT1 (103081202); aspartate aminotransferase, mitochondrial: GOT2 (103079267).

The pathway described above: Arginine biosynthesis - Lipotes vexillifer (Yangtze River dolphin)
KEGG pathway lve00220
Class: Metabolism > Amino acid metabolism

## Modules complete in this genome
Urea cycle (M00029)
Arginine biosynthesis, ornithine => arginine (M00844)
